Pathway: Lysosome - Macaca mulatta (rhesus monkey)
KEGG pathway mcc04142
Organism: Macaca mulatta (rhesus monkey) (Eukaryotes > Animals > Mammals > Primates)
Projected from a reference pathway through KEGG orthologs, so not all of it need apply to this organism.
Class: Cellular Processes > Transport and catabolism

Lysosomes are membrane-delimited organelles in animal cells serving as the cell's main digestive compartment to which all sorts of macromolecules are delivered for degradation. They contain more than 40 hydrolases in an acidic environment (pH of about 5). After synthesis in the ER, lysosomal enzymes are decorated with mannose-6-phosphate residues, which are recognized by mannose-6-phosphate receptors in the trans-Golgi network. They are packaged into clathrin-coated vesicles and are transported to late endosomes. Substances for digestion are acquired by the lysosomes via a series of processes including endocytosis, phagocytosis, and autophagy.

Interactions and regulation:
  Key: -> activation, -| inhibition, => induced expression, =| repressed expression, --- binding, -+- dissociation, ..> indirect effect, -/- lost interaction, ... state change.
  SUMF1 -> ARSB/ARSA; GALNS; GNS; IDS; SGSH

Genes:
  100424037: LOW QUALITY PROTEIN: putative inactive cathepsin L-like protein CTSL3P [K01365; EC 3.4.22.15]
  CTSB (100424758): cathepsin B precursor [K01363; EC 3.4.22.1]
  ATP6V0C (100425716): V-type proton ATPase 16 kDa proteolipid subunit [K02155]
  AP3M2 (100430586): AP-3 complex subunit mu-2 isoform X2 [K12398]
  AP3D1 (100430853): AP-3 complex subunit delta-1 isoform X1 [K12396]
  ATP6AP1 (106995374): V-type proton ATPase subunit S1 [K03662]
  HYAL3 (106996913): hyaluronidase-3 isoform X1 [K01197; EC 3.2.1.35]
  IDUA (106998222): alpha-L-iduronidase isoform X1 [K01217; EC 3.2.1.76]
  NAPSA (114674079): napsin-A isoform X1 [K08565; EC 3.4.23.-]
  114675527: LOW QUALITY PROTEIN: lysosomal acid phosphatase-like [K14410; EC 3.1.3.2]
  114677611: V-type H+-transporting ATPase 16kDa proteolipid subunit [K02155]
  CTSK (574112): cathepsin K precursor [K01371; EC 3.4.22.38]
  LAMP3 (574213): lysosome-associated membrane glycoprotein 3 precursor [K06562]
  677692: beta-glucuronidase isoform X3 [K01195; EC 3.2.1.31]
  ATP6V0A1 (677865): V-type proton ATPase 116 kDa subunit a isoform X4 [K02154]
  GALC (693322): galactocerebrosidase precursor [K01202; EC 3.2.1.46]
  ATP6V1H (693323): V-type proton ATPase subunit H isoform X1 [K02144]
  PPT1 (693377): palmitoyl-protein thioesterase 1 precursor [K01074; EC 3.1.2.22]
  AP4E1 (693444): AP-4 complex subunit epsilon-1 isoform X1 [K12400]
  CLTA (693659): clathrin light chain A isoform X1 [K04644]
  ATP6V0D2 (693838): V-type proton ATPase subunit d 2 [K02146]
  DMXL2 (693954): dmX-like protein 2 isoform X1 [K24155]
  SLC11A2 (693986): natural resistance-associated macrophage protein 2 [K21398]
  AP3B2 (694091): AP-3 complex subunit beta-2 isoform X2 [K12397]
  CTSZ (694157): cathepsin Z [K08568; EC 3.4.18.1]
  CTSL (694569): cathepsin L1 [K01365; EC 3.4.22.15]
  LIPA (695240): lysosomal acid lipase/cholesteryl ester hydrolase precursor [K01052; EC 3.1.1.13]
  WDR7 (695302): WD repeat-containing protein 7 isoform X4 [K24738]
  LAMP2 (695379): lysosome-associated membrane glycoprotein 2 precursor [K06528]
  HYAL4 (696128): hyaluronidase-4 [K01197; EC 3.2.1.35]
  CTSE (696202): cathepsin E isoform X1 [K01382; EC 3.4.23.34]
  SPAM1 (696249): hyaluronidase PH-20 [K01197; EC 3.2.1.35]
  CLN5 (696352): ceroid-lipofuscinosis neuronal protein 5 [K12390]
  AP3S1 (696644): AP-3 complex subunit sigma-1 isoform X3 [K12399]
  HYAL6 (696805): hyaluronidase-4 isoform X1 [K01197; EC 3.2.1.35]
  GNPTAB (697307): N-acetylglucosamine-1-phosphotransferase subunits alpha/beta [K08239; EC 2.7.8.17]
  LAMP1 (697331): lysosome-associated membrane glycoprotein 1 isoform X1 [K06528]
  GUSBA (697348): beta-glucuronidase isoform X1 [K01195; EC 3.2.1.31]
  GALNS (697850): N-acetylgalactosamine-6-sulfatase isoform X1 [K01132; EC 3.1.6.4]
  GGA1 (697929): ADP-ribosylation factor-binding protein GGA1 isoform X1 [K12404]
  DMXL1 (698117): dmX-like protein 1 isoform X2 [K24155]
  HEXA (698251): beta-hexosaminidase subunit alpha precursor [K12373; EC 3.2.1.52]
  SORT1 (698310): sortilin isoform X1 [K12388]
  ATP6V0D1 (698345): V-type proton ATPase subunit d 1 isoform X1 [K02146]
  CD164 (699242): sialomucin core protein 24 precursor [K06546]
  AGA (699740): N(4)-(beta-N-acetylglucosaminyl)-L-asparaginase precursor [K01444; EC 3.5.1.26]
  CTSO (699868): cathepsin O [K01374; EC 3.4.22.42]
  NPC2 (699881): epididymal secretory protein E1 precursor [K13443]
  SCARB2 (699990): lysosome membrane protein 2 [K12384]
  GGA2 (700421): ADP-ribosylation factor-binding protein GGA2 [K12404]
  FUCA2 (700611): plasma alpha-L-fucosidase isoform X1 [K01206; EC 3.2.1.51]
  NPC1 (700835): NPC intracellular cholesterol transporter 1 isoform X1 [K12385]
  IDS (700892): iduronate 2-sulfatase isoform X1 [K01136; EC 3.1.6.13]
  SLC11A1 (701025): natural resistance-associated macrophage protein 1 isoform X4 [K12347]
  AP3S2 (701217): AP-3 complex subunit sigma-2 [K12399]
  LAPTM4A (701298): lysosomal-associated transmembrane protein 4A [K12387]
  CLTB (702233): clathrin light chain B isoform X1 [K04645]
  ATP6V0B (702243): V-type proton ATPase 21 kDa proteolipid subunit [K03661]
  HYAL2 (702484): hyaluronidase-2 precursor [K01197; EC 3.2.1.35]
  PLA2G15 (702619): group XV phospholipase A2 precursor [K06129; EC 3.1.1.5]
  LAPTM4B (702648): lysosomal-associated transmembrane protein 4B [K12387]
  HYAL1 (702850): hyaluronidase-1 isoform X2 [K01197; EC 3.2.1.35]
  GLA (703129): alpha-galactosidase A [K01189; EC 3.2.1.22]
  IGF2R (703220): cation-independent mannose-6-phosphate receptor [K06564]
  CTSD (703534): cathepsin D precursor [K01379; EC 3.4.23.5]
  ASAH1 (703699): acid ceramidase isoform X1 [K12348; EC 3.5.1.23]
  LGMN (703734): legumain [K01369; EC 3.4.22.34]
  MCOLN1 (703775): mucolipin-1 [K04992]
  LAPTM5 (704041): lysosomal-associated transmembrane protein 5 [K12387]
  SUMF1 (704112): formylglycine-generating enzyme isoform X1 [K13444; EC 1.8.3.7]
  HEXB (704464): beta-hexosaminidase subunit beta [K12373; EC 3.2.1.52]
  CTSC (705320): dipeptidyl peptidase 1 precursor [K01275; EC 3.4.14.1]
  AP3M1 (705729): AP-3 complex subunit mu-1 isoform X1 [K12398]
  GGA3 (705751): ADP-ribosylation factor-binding protein GGA3 isoform X1 [K12404]
  CLN3 (705815): battenin isoform X1 [K12389]
  CTNS (706721): cystinosin isoform X6 [K12386]
  707167: LOW QUALITY PROTEIN: cathepsin L1-like [K01365; EC 3.4.22.15]
  NAGLU (707186): alpha-N-acetylglucosaminidase [K01205; EC 3.2.1.50]
  NAGPA (707352): N-acetylglucosamine-1-phosphodiester alpha-N-acetylglucosaminidase isoform X1 [K01125; EC 3.1.4.45]
  AP4B1 (707634): AP-4 complex subunit beta-1 isoform X2 [K12401]
  ABCB9 (707709): ATP-binding cassette sub-family B member 9 [K05656]
  CTSS (708080): cathepsin S isoform X1 [K01368; EC 3.4.22.27]
  CTSA (708592): lysosomal protective protein precursor [K13289; EC 3.4.16.5]
  AP3B1 (708754): AP-3 complex subunit beta-1 isoform X1 [K12397]
  ARSB (709136): arylsulfatase B isoform X1 [K01135; EC 3.1.6.12]
  GLB1 (709355): LOW QUALITY PROTEIN: beta-galactosidase [K12309; EC 3.2.1.23]
  PSAP (709510): prosaposin isoform X1 [K12382]
  CD63 (709828): CD63 antigen [K06497]
  TPP1 (709838): tripeptidyl-peptidase 1 [K01279; EC 3.4.14.9]
  ATP6V0A2 (710162): V-type proton ATPase 116 kDa subunit a [K02154]
  AP1G1 (710171): AP-1 complex subunit gamma-1 isoform X1 [K12391]
  DNASE2B (710197): deoxyribonuclease-2-beta isoform X1 [K01158; EC 3.1.22.1]
  AP1S3 (710257): AP-1 complex subunit sigma-3 isoform X2 [K12395]
  TCIRG1 (710650): V-type proton ATPase 116 kDa subunit a isoform X1 [K02154]
  CTSV (710850): cathepsin L2 isoform X2 [K01375; EC 3.4.22.43]
  AP4M1 (710944): AP-4 complex subunit mu-1 isoform X2 [K12402]
  FUCA1 (710993): tissue alpha-L-fucosidase [K01206; EC 3.2.1.51]
  SMPD1 (711248): sphingomyelin phosphodiesterase [K12350; EC 3.1.4.12]
  CTSH (711437): pro-cathepsin H [K01366; EC 3.4.22.16]
  CLTC (711563): clathrin heavy chain 1 isoform X1 [K04646]
  LITAF (711743): lipopolysaccharide-induced tumor necrosis factor-alpha factor [K19363]
  GAA (712054): lysosomal alpha-glucosidase [K12316; EC 3.2.1.20]
  MANBA (712531): beta-mannosidase isoform X2 [K01192; EC 3.2.1.25]
  NCOA7 (712861): nuclear receptor coactivator 7 isoform X1 [K25442]
  NAGA (713068): alpha-N-acetylgalactosaminidase [K01204; EC 3.2.1.49]
  AP1S2 (713244): AP-1 complex subunit sigma-2 [K12394]
  MFSD8 (713336): major facilitator superfamily domain-containing protein 8 isoform X1 [K12307]
  GM2A (713375): ganglioside GM2 activator [K12383]
  CTSF (713743): LOW QUALITY PROTEIN: cathepsin F [K01373; EC 3.4.22.41]
  ACP2 (713744): lysosomal acid phosphatase isoform 1 precursor [K14410; EC 3.1.3.2]
  AP1G2 (714237): AP-1 complex subunit gamma-like 2 [K12391]
  AP1B1 (714638): AP-1 complex subunit beta-1 isoform X7 [K12392]
  ACP5 (715071): tartrate-resistant acid phosphatase type 5 precursor [K14379; EC 3.1.3.2]
  ATP6V0A4 (715492): V-type proton ATPase 116 kDa subunit a [K02154]
  CTSW (715505): cathepsin W isoform X1 [K08569; EC 3.4.22.-]
  CD68 (715923): macrosialin [K06501]
  SLC17A5 (716100): sialin [K12301]
  MAN2B1 (716173): lysosomal alpha-mannosidase isoform X1 [K12311; EC 3.2.1.24]
  CTSG (716440): cathepsin G [K01319; EC 3.4.21.20]
  ARSA (716500): arylsulfatase A [K01134; EC 3.1.6.8]
  M6PR (716696): cation-dependent mannose-6-phosphate receptor isoform X2 [K10089]
  NEU1 (716740): sialidase-1 [K01186; EC 3.2.1.18]
  DNASE2 (716802): deoxyribonuclease-2-alpha [K01158; EC 3.1.22.1]
  AP4S1 (717146): AP-4 complex subunit sigma-1 isoform X1 [K12403]
  ENTPD4 (717197): ectonucleoside triphosphate diphosphohydrolase 4 [K12305; EC 3.6.1.6]
  PPT2 (717212): lysosomal thioesterase PPT2 isoform X1 [K01074; EC 3.1.2.22]
  GNS (717500): N-acetylglucosamine-6-sulfatase isoform X1 [K01137; EC 3.1.6.14]
  SGSH (717977): N-sulphoglucosamine sulphohydrolase isoform X1 [K01565; EC 3.10.1.1]
  MEAK7 (718372): MTOR-associated protein MEAK7 isoform X1 [K27947]
  AP1M1 (718605): AP-1 complex subunit mu-1 [K12393]
  ARSG (718912): arylsulfatase G isoform X1 [K12381; EC 3.1.6.-]
  CLTCL1 (719087): clathrin heavy chain 2 isoform X1 [K04646]
  GBA1 (719103): lysosomal acid glucosylceramidase isoform X1 [K01201; EC 3.2.1.45]
  NAPSB (719235): napsin-A [K08565; EC 3.4.23.-]
  AP1S1 (719569): AP-1 complex subunit sigma-1A [K12394]
  HGSNAT (720331): heparan-alpha-glucosaminide N-acetyltransferase isoform X1 [K10532; EC 2.3.1.78]
  AP1M2 (720531): AP-1 complex subunit mu-2 isoform X1 [K12393]
  ABCA2 (721631): ATP-binding cassette sub-family A member 2 isoform X3 [K05642]
  GNPTG (722441): N-acetylglucosamine-1-phosphotransferase subunit gamma precursor [K10087]
  PSAPL1 (722684): proactivator polypeptide-like 1 [K12382]

Compounds on the reference map, across all species:
ATP; ADP; D-Mannose; D-Mannose 6-phosphate

Related pathways:
  Other glycan degradation; Glycosaminoglycan degradation; SNARE interactions in vesicular transport; Autophagy - animal; Endocytosis

References:
  Eskelinen EL et al. At the acidic edge: emerging functions for lysosomal membrane proteins. Trends Cell Biol 13:137-45 (2003) doi:10.1016/S0962-8924(03)00005-9
  Neufeld EF. Lysosomal storage diseases. Annu Rev Biochem 60:257-80 (1991) PMID:1883197
  von Figura K and Hasilik A. Lysosomal enzymes and their receptors. Annu Rev Biochem 55:167-93 (1986) PMID:2943218
  Janvier K and Bonifacino JS. Role of the endocytic machinery in the sorting of lysosome-associated membrane proteins. Mol Biol Cell 16:4231-42 (2005) doi:10.1091/mbc.E05-03-0213
  Vergarajauregui S and Puertollano R. Mucolipidosis type IV: the importance of functional lysosomes for efficient autophagy. Autophagy 4:832-4 (2008) doi:10.4161/auto.6567
  Jaskolka MC et al. RAVE and Rabconnectin-3 Complexes as Signal Dependent Regulators of Organelle Acidification. Front Cell Dev Biol 9:698190 (2021) doi:10.3389/fcell.2021.698190
  Majdoul S and Compton AA. Lessons in self-defence: inhibition of virus entry by intrinsic immunity. Nat Rev Immunol 22:339-352 (2022) doi:10.1038/s41577-021-00626-8
